ABC transporters - Helicobacter pullorum
KEGG pathway hpul02010
Organism: Helicobacter pullorum (Prokaryotes > Bacteria > Campylobacterota > Helicobacter)
Genes are placed on KEGG's reference pathway by orthology. The organism may not use every step.
Only part of this genome's gene assignments is listed here.
Class: Environmental Information Processing > Membrane transport

## Interactions and regulation (reference wiring, genes placed by orthology)
* Orthophosphate is linked to the complex of pstB3 + pstA + pstC + sphX (relation type not given).
* Capsular polysaccharide is linked to the complex of kpsM + yhcG + ptk (relation type not given).
* Molybdate is linked to the complex of modC + modB + modA_2 (relation type not given).
* Lipoprotein is linked to lolC (relation type not given).
* L-Arginine/L-Lysine/L-Histidine is linked to the complex of artP + artQ + artM_1 (relation type not given).
* Lipopolysaccharide is linked to the complex of yhbG + yjgP (relation type not given).
* L-Valine/L-Leucine/L-Isoleucine is linked to the complex of livF + metN2 + livH + braC (relation type not given).
* D-Methionine is linked to the complex of metN + metP + yaeC (relation type not given).
* Nickel(2+) is linked to nikCD (relation type not given).
* Phospholipid is linked to the complex of mlaE + mlaC (relation type not given).
* Zinc cation is linked to the complex of znuC + znuB (relation type not given).

## Genes
* metN2 (NCTC13154_01327): branched-chain amino acid transport system ATP-binding protein [K01995]
* livF (NCTC13154_01326): branched-chain amino acid transport system ATP-binding protein [K01996]
* livH (NCTC13154_01329): branched-chain amino acid transport system permease protein [K01997]
* braC (NCTC13154_01330): branched-chain amino acid transport system substrate-binding protein [K01999]
* modC (NCTC13154_01619): molybdate transport system ATP-binding protein [K02017; EC 7.3.2.5]
* modB (NCTC13154_01620): molybdate transport system permease protein [K02018]
* modA_2 (NCTC13154_01622): molybdate transport system substrate-binding protein [K02020]
* pstB3 (NCTC13154_00502): phosphate transport system ATP-binding protein [K02036; EC 7.3.2.1]
* pstC (NCTC13154_00500): phosphate transport system permease protein [K02037]
* pstA (NCTC13154_00501): phosphate transport system permease protein [K02038]
* sphX (NCTC13154_00499): phosphate transport system substrate-binding protein [K02040]
* mlaE (NCTC13154_01696): phospholipid/cholesterol/gamma-HCH transport system permease protein [K02066]
* metN (NCTC13154_00249): D-methionine transport system ATP-binding protein [K02071]
* metP (NCTC13154_00250): D-methionine transport system permease protein [K02072]
* yaeC (NCTC13154_00251): D-methionine transport system substrate-binding protein [K02073]
* yhbG (NCTC13154_00418): lipopolysaccharide export system ATP-binding protein [K06861; EC 7.5.2.5]
* mlaC (NCTC13154_01205): phospholipid transport system substrate-binding protein [K07323]
* kpsM (NCTC13154_01572): capsular polysaccharide transport system permease protein [K09688]
* yhcG (NCTC13154_01573): capsular polysaccharide transport system ATP-binding protein [K09689; EC 7.6.2.12]
* lolC (NCTC13154_00788): lipoprotein-releasing system permease protein [K09808]
* ftsE (NCTC13154_00956): cell division transport system ATP-binding protein [K09812]
* znuB (NCTC13154_00770): zinc transport system permease protein [K09816]
* znuC (NCTC13154_00772): zinc transport system ATP-binding protein [K09817; EC 7.2.2.20]
* ptk (NCTC13154_01574): capsular polysaccharide transport system permease protein [K10107]
* msbA (NCTC13154_01116): ATP-binding cassette, subfamily B, bacterial MsbA [K11085; EC 7.5.2.6]
* yjgP (NCTC13154_00785): lipopolysaccharide export system permease protein [K11720]
* appA (NCTC13154_00336): microcin C transport system substrate-binding protein [K13893]
* yejB (NCTC13154_00335): microcin C transport system permease protein [K13894]
* oppC (NCTC13154_00334): microcin C transport system permease protein [K13895]
* gsiA_2 (NCTC13154_00333): microcin C transport system ATP-binding protein [K13896]
* nikCD (NCTC13154_00127): nickel transport system permease protein [K15586]
* artQ (NCTC13154_00579): arginine/lysine/histidine transport system permease protein [K17077]
* artP (NCTC13154_00578): arginine-binding periplasmic protein [K23059]
* artM_1 (NCTC13154_00580): arginine/lysine/histidine transport system ATP-binding protein [K23060; EC 7.4.2.1]
